# Enzyme classification > EC_3 hydrolases > EC_3.6 hydrolase acting on acid anhydride

Organism: Chlamydomonas reinhardtii
Source: MapMan bin assignment (PLAZA 5.0)

Genes assigned to this bin (19):
CHLRE_02g095089v5 CHLRE_03g171200v5 CHLRE_05g245158v5 CHLRE_06g273000v5 CHLRE_06g273500v5 CHLRE_07g330600v5 CHLRE_09g390200v5 CHLRE_09g396900v5 CHLRE_10g427600v5 CHLRE_10g446400v5 CHLRE_10g451850v5 CHLRE_12g541850v5 CHLRE_13g568950v5 CHLRE_13g582476v5 CHLRE_16g650151v5 CHLRE_16g686552v5 CHLRE_17g698266v5 CHLRE_17g716450v5 CHLRE_24g755097v5

Identifier: 50.3.6
Parent bin: Enzyme classification > EC_3 hydrolases
